Organism: Aquilegia oxysepala
Source: MapMan bin assignment (PLAZA 5.0)

Genes assigned to this bin (1):
- Aqoxy1G00486

MapMan bin: Protein biosynthesis > ribosome biogenesis > rRNA biosynthesis > post-transcriptional rRNA modification > pseudouridylation > H/ACA small nucleolar ribonucleoprotein (snoRNP) rRNA pseudouridylation complex > core component Gar1
Identifier: 17.1.1.2.2.1.2
Parent bin: Protein biosynthesis > ribosome biogenesis > rRNA biosynthesis > post-transcriptional rRNA modification > pseudouridylation > H/ACA small nucleolar ribonucleoprotein (snoRNP) rRNA pseudouridylation complex
